Organism: Alaudala cheleensis. Proteins placed by automatic annotation (unreviewed entries).

Sub-pathway: acetoacetate and fumarate from L-phenylalanine
Step 1 of 6: phenylalanine 4-monooxygenase (EC 1.14.16.1). Genes: Pah (ALACHE_R09107, A0A7L2CAP1)
  (6R)-L-erythro-5,6,7,8-tetrahydrobiopterin + L-phenylalanine + O2 = (4aS,6R)-4a-hydroxy-L-erythro-5,6,7,8-tetrahydrobiopterin + L-tyrosine [RHEA:20273]
Step 2 of 6: tyrosine transaminase (EC 2.6.1.5); aromatic-amino-acid transaminase (EC 2.6.1.57). Genes: Tat (ALACHE_R06599, A0A7L2CID4)
  L-tyrosine + 2-oxoglutarate = 3-(4-hydroxyphenyl)pyruvate + L-glutamate [RHEA:15093]
Step 4 of 6: homogentisate 1,2-dioxygenase (EC 1.13.11.5). Genes: Hgd (ALACHE_R13508, A0A7L2BG70)
  homogentisate + O2 = 4-maleylacetoacetate + H(+) [RHEA:15449]
Step 5 of 6: maleylacetoacetate isomerase (EC 5.2.1.2); glutathione transferase (EC 2.5.1.18). Genes: Gstz1 (ALACHE_R06675, A0A7L2CD73)
  4-maleylacetoacetate = 4-fumarylacetoacetate [RHEA:14817]
  RX + glutathione = an S-substituted glutathione + a halide anion + H(+) [RHEA:16437]
Step 6 of 6: fumarylacetoacetase (EC 3.7.1.2). Genes: Fah (ALACHE_R13109, A0A7L2BN61)
  4-fumarylacetoacetate + H2O = acetoacetate + fumarate + H(+) [RHEA:10244]

Pathway: L-phenylalanine degradation (amino-acid degradation) in Alaudala cheleensis.
